Lactose degradation in Trichococcus pasteurii

Class: Carbohydrate metabolism. Proteins placed by automatic annotation (unreviewed entries).

Sub-pathway: D-galactose 6-phosphate and beta-D-glucose from lactose 6-phosphate
Step 1 of 1: 6-phospho-beta-galactosidase (EC 3.2.1.85). Genes: lacG (TPAS_1867, A0A1W1IGQ2)
  a 6-phospho-beta-D-galactoside + H2O = D-galactose 6-phosphate + an alcohol [RHEA:24568]
